Tetrahydrofolate biosynthesis in Marinigracilibium pacificum

Class: Cofactor biosynthesis. Proteins placed by automatic annotation (unreviewed entries).

Sub-pathway: 2-amino-4-hydroxy-6-hydroxymethyl-7,8-dihydropteridine diphosphate from 7,8-dihydroneopterin triphosphate
Step 3 of 4: dihydroneopterin aldolase (EC 4.1.2.25). Genes: folB (HH304_13305, A0A848J8J3)
  7,8-dihydroneopterin = 6-hydroxymethyl-7,8-dihydropterin + glycolaldehyde [RHEA:10540]

Sub-pathway: 5,6,7,8-tetrahydrofolate from 7,8-dihydrofolate
Step 1 of 1: dihydrofolate reductase (EC 1.5.1.3). Genes: HH304_17570 (A0A848JB13)
  (6S)-5,6,7,8-tetrahydrofolate + NADP(+) = 7,8-dihydrofolate + NADPH + H(+) [RHEA:15009]

Not placed at a step:
Other members. Genes: folK (HH304_17480, A0A848J6X8)
